L-lysine biosynthesis via DAP pathway in Leucothrix arctica

Class: Amino-acid biosynthesis. Proteins placed by automatic annotation (unreviewed entries).

Sub-pathway: (S)-tetrahydrodipicolinate from L-aspartate
Step 1 of 4: aspartate kinase (EC 2.7.2.4). Genes: DKT75_18625 (A0A317C5Z6)
  L-aspartate + ATP = 4-phospho-L-aspartate + ADP [RHEA:23776]
Step 2 of 4: aspartate-semialdehyde dehydrogenase (EC 1.2.1.11). Genes: asd (DKT75_01705, A0A317CJZ1), asd (DKT75_00610, A0A317CLY8)
  L-aspartate 4-semialdehyde + phosphate + NADP(+) = 4-phospho-L-aspartate + NADPH + H(+) [RHEA:24284]
Step 3 of 4: 4-hydroxy-tetrahydrodipicolinate synthase (EC 4.3.3.7). Genes: dapA (DKT75_16235, A0A317C711)
  L-aspartate 4-semialdehyde + pyruvate = (2S,4S)-4-hydroxy-2,3,4,5-tetrahydrodipicolinate + H2O + H(+) [RHEA:34171]
Step 4 of 4: 4-hydroxy-tetrahydrodipicolinate reductase (EC 1.17.1.8). Genes: dapB (DKT75_03555, A0A317CJM4)
  (S)-2,3,4,5-tetrahydrodipicolinate + NADP(+) + H2O = (2S,4S)-4-hydroxy-2,3,4,5-tetrahydrodipicolinate + NADPH + H(+) [RHEA:35331]
  (S)-2,3,4,5-tetrahydrodipicolinate + NAD(+) + H2O = (2S,4S)-4-hydroxy-2,3,4,5-tetrahydrodipicolinate + NADH + H(+) [RHEA:35323]

Sub-pathway: LL-2,6-diaminopimelate from (S)-tetrahydrodipicolinate (succinylase route)
Step 1 of 3: 2,3,4,5-tetrahydropyridine-2,6-dicarboxylate N-succinyltransferase (EC 2.3.1.117). Genes: dapD (DKT75_20335, A0A317C5Q1)
  (S)-2,3,4,5-tetrahydrodipicolinate + succinyl-CoA + H2O = (S)-2-succinylamino-6-oxoheptanedioate + CoA [RHEA:17325]
Step 3 of 3: succinyl-diaminopimelate desuccinylase (EC 3.5.1.18). Genes: dapE (DKT75_00595, A0A317CTG4)
  N-succinyl-(2S,6S)-2,6-diaminopimelate + H2O = (2S,6S)-2,6-diaminopimelate + succinate [RHEA:22608]

Sub-pathway: DL-2,6-diaminopimelate from LL-2,6-diaminopimelate
Step 1 of 1: diaminopimelate epimerase (EC 5.1.1.7). Genes: dapF (DKT75_07345, A0A317CFM0)
  (2S,6S)-2,6-diaminopimelate = meso-2,6-diaminopimelate [RHEA:15393]

Sub-pathway: L-lysine from DL-2,6-diaminopimelate
Step 1 of 1: diaminopimelate decarboxylase (EC 4.1.1.20). Genes: lysA (DKT75_14985, A0A317C8H4)
  meso-2,6-diaminopimelate + H(+) = L-lysine + CO2 [RHEA:15101]
